Organism: Gossypium hirsutum
Source: MapMan bin assignment (PLAZA 5.0)

Genes assigned to this bin (123):
Gohir.A01G021700, Gohir.A01G021800, Gohir.A01G026300, Gohir.A01G078400, Gohir.A01G104700, Gohir.A01G218000, Gohir.A01G222200, Gohir.A02G000700, Gohir.A02G085000, Gohir.A02G177500, Gohir.A03G004500, Gohir.A03G022100, Gohir.A03G042231, Gohir.A03G171200, Gohir.A04G072800, Gohir.A05G014600, Gohir.A05G034100, Gohir.A05G072100, Gohir.A05G095300, Gohir.A05G095400, Gohir.A05G140200, Gohir.A05G294900, Gohir.A05G299000, Gohir.A05G349200, Gohir.A05G364700,
Gohir.A05G390500, Gohir.A05G407500, Gohir.A06G076700, Gohir.A06G080300, Gohir.A06G147500, Gohir.A07G019000, Gohir.A07G037600, Gohir.A08G000101, Gohir.A08G015600, Gohir.A08G161700, Gohir.A09G021400, Gohir.A09G038400, Gohir.A09G062200, Gohir.A09G107100, Gohir.A09G155800, Gohir.A09G240600, Gohir.A10G014000, Gohir.A10G053900, Gohir.A10G161100, Gohir.A10G204300, Gohir.A10G208100, Gohir.A10G219900, Gohir.A11G062700, Gohir.A11G069300, Gohir.A11G137100,
Gohir.A11G278800, Gohir.A11G303900, Gohir.A12G013400, Gohir.A12G166000, Gohir.A12G212100, Gohir.A13G052500, Gohir.A13G065200, Gohir.A13G072300, Gohir.A13G190500, Gohir.A13G207300, Gohir.A13G227264, Gohir.A13G229600, Gohir.D01G020200, Gohir.D01G020300, Gohir.D01G023430, Gohir.D01G065400, Gohir.D01G089900, Gohir.D01G206900, Gohir.D01G211700, Gohir.D02G001000, Gohir.D02G100700, Gohir.D02G194500, Gohir.D03G002350, Gohir.D03G125400, Gohir.D03G168000,
Gohir.D04G008100, Gohir.D04G026700, Gohir.D04G050100, Gohir.D04G063300, Gohir.D04G111700, Gohir.D05G015700, Gohir.D05G035500, Gohir.D05G074900, Gohir.D05G095700, Gohir.D05G142100, Gohir.D05G295500, Gohir.D05G298700, Gohir.D06G075700, Gohir.D06G153300, Gohir.D07G018800, Gohir.D07G041700, Gohir.D08G009100, Gohir.D08G025900, Gohir.D08G039300, Gohir.D08G181700, Gohir.D09G020800, Gohir.D09G039700, Gohir.D09G061100, Gohir.D09G103900, Gohir.D09G144200,
Gohir.D09G151300, Gohir.D09G241300, Gohir.D10G055900, Gohir.D10G167500, Gohir.D10G212300, Gohir.D10G216400, Gohir.D10G229400, Gohir.D11G027900, Gohir.D11G066400, Gohir.D11G073300, Gohir.D11G079000, Gohir.D11G143500, Gohir.D11G289600, Gohir.D11G319400, Gohir.D12G014200, Gohir.D12G169400, Gohir.D12G214600, Gohir.D13G056500, Gohir.D13G068300, Gohir.D13G072400, Gohir.D13G211826, Gohir.D13G232800, Gohir.D13G235200

MapMan bin: Protein modification > phosphorylation > TKL protein kinase superfamily > RLCK-VII receptor-like protein kinase families > receptor-like protein kinase (RLCK-VIIa)
Identifier: 18.4.1.37.1
Parent bin: Protein modification > phosphorylation > TKL protein kinase superfamily > RLCK-VII receptor-like protein kinase families
